Gibberellin biosynthesis II (early C-3 hydroxylation)

Organism: Solanum lycopersicum
Source: Plant Reactome R-SLY-1119377; GO: gibberellin biosynthetic process (GO:0009686)

Inferred computationally, by protein orthology, from the curated rice pathway; names of forms and residue numbers follow that pathway's proteins.

Part of: Hormone signaling, transport, and metabolism

Steps in order:

1. GA14+O2+alpha-ketoglutarate->GA37+CO2+succinate
GA14 + O2 + 2OG → GA37 + CO2 + SUCCA
Location: cytosol
Where:
  GA14 = gibberellin A14
  2OG = 2-oxoglutarate(2-)
  GA37 = gibberellin A37
  SUCCA = succinate(2-)
Next: step 2

2. GA37+alpha-ketoglutarate+O2->GA36+succinate+CO2+H2O
GA37 + 2OG + O2 → GA36 + SUCCA + CO2 + H2O
Location: cytosol
Where:
  GA36 = gibberellin A36
Next: step 3

3. GA36+O2+alpha-ketoglutarate->GA4+succinate+CO2
GA36 + O2 + 2OG → GA4 + SUCCA + CO2
Location: cytosol
Where:
  GA4 = gibberellin A4